Pathway: Biotin metabolism - Polaribacter batillariae
KEGG pathway pbat00780
Organism: Polaribacter batillariae (Prokaryotes > Bacteria > Bacteroidota > Polaribacter)
Derived from the reference map by orthology, which does not show that the pathway is active here.
Class: Metabolism > Metabolism of cofactors and vitamins

Biotin biosynthesis, pimeloyl-ACP/CoA => biotin (module M00123, complete in this genome)
1. Pimeloyl-[acyl-carrier protein] => 8-Amino-7-oxononanoate. Pimeloyl-[acyl-carrier protein] + L-Alanine <=> 8-Amino-7-oxononanoate + Acyl-carrier protein + CO2 (R10124, EC 2.3.1.47). Catalysed by 8-amino-7-oxononanoate synthase: JL193_07380.
2. New starting compound: Pimeloyl-CoA => 8-Amino-7-oxononanoate. Pimeloyl-CoA + L-Alanine <=> 8-Amino-7-oxononanoate + CoA + CO2 (R03210, EC 2.3.1.47). Catalysed by 8-amino-7-oxononanoate synthase: JL193_07380.
3. 8-Amino-7-oxononanoate => 7,8-Diaminononanoate. S-Adenosyl-L-methionine + 8-Amino-7-oxononanoate <=> S-Adenosyl-4-methylthio-2-oxobutanoate + 7,8-Diaminononanoate (R03231, EC 2.6.1.62). Catalysed by adenosylmethionine---8-amino-7-oxononanoate aminotransferase: bioA (JL193_07370).
4. 7,8-Diaminononanoate => Dethiobiotin. ATP + 7,8-Diaminononanoate + CO2 <=> ADP + Orthophosphate + Dethiobiotin (R03182, EC 6.3.3.3). Catalysed by dethiobiotin synthetase: bioD (JL193_07375).
5. Dethiobiotin => Biotin. Dethiobiotin + Sulfur donor + 2 S-Adenosyl-L-methionine + 2 e- + 2 H+ <=> Biotin + 2 L-Methionine + 2 5'-Deoxyadenosine (R01078, EC 2.8.1.6). Catalysed by biotin synthase: bioB (JL193_07345).

Pimeloyl-ACP biosynthesis, BioC-BioH pathway, malonyl-ACP => pimeloyl-ACP (module M00572, partly present)
1. Malonyl-[acyl-carrier protein] => Malonyl-[acp] methyl ester. Reaction R09543. No gene is listed for this step.
2. Malonyl-[acp] methyl ester => 3-Ketoglutaryl-[acp] methyl ester. Malonyl-[acp] methyl ester + Malonyl-[acyl-carrier protein] <=> 3-Ketoglutaryl-[acp] methyl ester + CO2 + Acyl-carrier protein (R10115, EC 2.3.1.179, 2.3.1.41). Catalysed by 3-oxoacyl-[acyl-carrier-protein] synthase I: JL193_09720; 3-oxoacyl-[acyl-carrier-protein] synthase II: fabF (JL193_10115).
3. 3-Ketoglutaryl-[acp] methyl ester => 3-Hydroxyglutaryl-[acp] methyl ester. 3-Ketoglutaryl-[acp] methyl ester + NADPH + H+ <=> 3-Hydroxyglutaryl-[acp] methyl ester + NADP+ (R10116, EC 1.1.1.100). Catalysed by 3-oxoacyl-[acyl-carrier protein] reductase: JL193_14280, fabG (JL193_16670), JL193_04395.
4. 3-Hydroxyglutaryl-[acp] methyl ester => Enoylglutaryl-[acp] methyl ester. 3-Hydroxyglutaryl-[acp] methyl ester <=> Enoylglutaryl-[acp] methyl ester + H2O (R10117, EC 4.2.1.59). Catalysed by 3-hydroxyacyl-[acyl-carrier-protein] dehydratase: JL193_09725.
5. Enoylglutaryl-[acp] methyl ester => Glutaryl-[acp] methyl ester. Enoylglutaryl-[acp] methyl ester + NADPH + H+ <=> Glutaryl-[acp] methyl ester + NADP+ (R10118, EC 1.3.1.10). Catalysed by enoyl-[acyl-carrier protein] reductase I: JL193_03745.
6. Glutaryl-[acp] methyl ester => 3-Ketopimeloyl-[acp] methyl ester. Glutaryl-[acp] methyl ester + Malonyl-[acyl-carrier protein] <=> 3-Ketopimeloyl-[acp] methyl ester + CO2 + Acyl-carrier protein (R10119, EC 2.3.1.179, 2.3.1.41). Catalysed by 3-oxoacyl-[acyl-carrier-protein] synthase I: JL193_09720; 3-oxoacyl-[acyl-carrier-protein] synthase II: fabF.
7. 3-Ketopimeloyl-[acp] methyl ester => 3-Hydroxypimeloyl-[acp] methyl ester. 3-Ketopimeloyl-[acp] methyl ester + NADPH + H+ <=> 3-Hydroxypimeloyl-[acp] methyl ester + NADP+ (R10120, EC 1.1.1.100). Catalysed by 3-oxoacyl-[acyl-carrier protein] reductase: JL193_14280, fabG, JL193_04395.
8. 3-Hydroxypimeloyl-[acp] methyl ester => Enoylpimeloyl-[acp] methyl ester. 3-Hydroxypimeloyl-[acp] methyl ester <=> Enoylpimeloyl-[acp] methyl ester + H2O (R10121, EC 4.2.1.59). Catalysed by 3-hydroxyacyl-[acyl-carrier-protein] dehydratase: JL193_09725.
9. Enoylpimeloyl-[acp] methyl ester => Pimeloyl-[acyl-carrier protein] methyl ester. Enoylpimeloyl-[acp] methyl ester + NADPH + H+ <=> Pimeloyl-[acyl-carrier protein] methyl ester + NADP+ (R10122, EC 1.3.1.10). Catalysed by enoyl-[acyl-carrier protein] reductase I: JL193_03745.
10. Pimeloyl-[acyl-carrier protein] methyl ester => Pimeloyl-[acyl-carrier protein]. Reaction R09725. No gene is listed for this step.

Further reactions
8-Amino-7-(carboxyamino)nonanoate => Dethiobiotin. 8-Amino-7-(carboxyamino)nonanoate + ATP <=> Dethiobiotin + ADP + Orthophosphate (R12934, EC 6.3.3.3). Catalysed by dethiobiotin synthetase: bioD.
Biotin => Biotinyl-5'-AMP. ATP + Biotin <=> Diphosphate + Biotinyl-5'-AMP (R01074, EC 6.3.4.15). Catalysed by BirA family transcriptional regulator, biotin operon repressor / biotin---[acetyl-CoA-carboxylase] ligase: JL193_13745.
Biotinyl-5'-AMP => Holo-[carboxylase]. Biotinyl-5'-AMP + Apo-[carboxylase] <=> AMP + Holo-[carboxylase] (R05145, EC 6.3.4.15). Catalysed by BirA family transcriptional regulator, biotin operon repressor / biotin---[acetyl-CoA-carboxylase] ligase: JL193_13745.

Modules complete in this genome
Biotin biosynthesis, pimeloyl-ACP/CoA => biotin (M00123)
